Nucleotide metabolism > pyrimidines > catabolism > dihydropyrimidine dehydrogenase (PYD1)
Fragaria vesca, MapMan bin assignment (PLAZA 5.0)

Identifier: 6.2.4.3
Parent bin: Nucleotide metabolism > pyrimidines > catabolism

Genes assigned to this bin (1):
- FvH4_5g17680
